AMP biosynthesis via salvage pathway in Paraglaciecola psychrophila 170

Class: Purine metabolism. Proteins placed by automatic annotation (unreviewed entries).

Sub-pathway: AMP from ADP
Step 1 of 1: adenylate kinase (EC 2.7.4.3). Genes: adk (C427_1814, K7A9C9)
  AMP + ATP = 2 ADP [RHEA:12973]

Sub-pathway: AMP from adenine
Step 1 of 1: adenine phosphoribosyltransferase (EC 2.4.2.7). Genes: apt (C427_1807, K7A4N5)
  AMP + diphosphate = 5-phospho-alpha-D-ribose 1-diphosphate + adenine [RHEA:16609]
